S-adenosyl-L-methionine biosynthesis in Sedimenticola selenatireducens

Class: Amino-acid biosynthesis. Proteins placed by automatic annotation (unreviewed entries).

Sub-pathway: S-adenosyl-L-methionine from L-methionine
Step 1 of 1: methionine adenosyltransferase (EC 2.5.1.6). Genes: metK (FHP88_15325, A0A558DXJ6)
  L-methionine + ATP + H2O = S-adenosyl-L-methionine + phosphate + diphosphate [RHEA:21080]
